# Cytoskeleton organisation > microtubular network > microtubule Tubulin heterodimer formation > gamma-Tubulin Ring Complex (gamma-TuRC) > regulatory component GCP-WD/NEDD1

Organism: Amborella trichopoda
Source: MapMan bin assignment (PLAZA 5.0)

Genes assigned to this bin (1):
- ATR0559G059

Identifier: 20.1.2.1.7
Parent bin: Cytoskeleton organisation > microtubular network > microtubule Tubulin heterodimer formation > gamma-Tubulin Ring Complex (gamma-TuRC)
